Putrescine degradation in Sakesphorus luctuosus

Class: Amine and polyamine degradation. Proteins placed by automatic annotation (unreviewed entries).

Sub-pathway: N-acetylputrescine from putrescine
Step 1 of 1: diamine N-acetyltransferase (EC 2.3.1.57). Genes: Sat1 (SAKLUC_R02430, A0A7K8Z4C9)
  an alkane-alpha,omega-diamine + acetyl-CoA = an N-acetylalkane-alpha,omega-diamine + CoA + H(+) [RHEA:11116]
  spermidine + acetyl-CoA = N(1)-acetylspermidine + CoA + H(+) [RHEA:28150]
  spermine + acetyl-CoA = N(1)-acetylspermine + CoA + H(+) [RHEA:33099]
